Organism: Aquilegia oxysepala
Source: MapMan bin assignment (PLAZA 5.0)

Transferase (3):
Aqoxy1G03277, Aqoxy4G00822, Aqoxy7G01596

Laccase (7):
Aqoxy1G00699 Aqoxy1G00901 Aqoxy2G00982 Aqoxy2G00988 Aqoxy2G02268 Aqoxy2G02271 Aqoxy2G02272

Peroxidase (3):
Aqoxy5G01547, Aqoxy6G01199, Aqoxy5G01546

MapMan bin: Cell wall organisation > lignin > monolignol conjugation and polymerization
Identifier: 21.6.2
Parent bin: Cell wall organisation > lignin
Child terms with annotated genes: Cell wall organisation > lignin > monolignol conjugation and polymerization > p-coumaroyl-CoA:monolignol transferase (PMT) (3); Cell wall organisation > lignin > monolignol conjugation and polymerization > lignin laccase (7); Cell wall organisation > lignin > monolignol conjugation and polymerization > lignin peroxidase (3)
